Gluconeogenesis in Acidocella aromatica

Class: Carbohydrate biosynthesis. Proteins placed by automatic annotation (unreviewed entries).

Member: triose-phosphate isomerase (EC 5.3.1.1). Genes: tpiA (HNP71_001049, A0A840VA26)
  D-glyceraldehyde 3-phosphate = dihydroxyacetone phosphate [RHEA:18585]
Member: phosphoenolpyruvate carboxykinase (ATP) (EC 4.1.1.49). Genes: pckA (HNP71_001933, A0A840VNC3)
  oxaloacetate + ATP = phosphoenolpyruvate + ADP + CO2 [RHEA:18617]
Member: pyruvate carboxylase (EC 6.4.1.1). Genes: HNP71_001860 (A0A840VD17)
  hydrogencarbonate + pyruvate + ATP = oxaloacetate + ADP + phosphate + H(+) [RHEA:20844]
